Organism: Geomicrobium halophilum. Proteins placed by automatic annotation (unreviewed entries).

Sub-pathway: 2-hydroxy-3-oxobutyl phosphate from D-ribulose 5-phosphate
Step 1 of 1: 3,4-dihydroxy-2-butanone-4-phosphate synthase (EC 4.1.99.12); GTP cyclohydrolase II (EC 3.5.4.25). Genes: ribBA (HNR44_002388, A0A841Q042)
  D-ribulose 5-phosphate = (2S)-2-hydroxy-3-oxobutyl phosphate + formate + H(+) [RHEA:18457]
  GTP + 4 H2O = 2,5-diamino-6-hydroxy-4-(5-phosphoribosylamino)-pyrimidine + formate + 2 phosphate + 3 H(+) [RHEA:23704]

Sub-pathway: 5-amino-6-(D-ribitylamino)uracil from GTP
Step 2 of 4: diaminohydroxyphosphoribosylaminopyrimidine deaminase (EC 3.5.4.26); 5-amino-6-(5-phosphoribosylamino)uracil reductase (EC 1.1.1.193). Genes: HNR44_002390 (A0A841PNJ3)
  2,5-diamino-6-hydroxy-4-(5-phosphoribosylamino)-pyrimidine + H2O + H(+) = 5-amino-6-(5-phospho-D-ribosylamino)uracil + NH4(+) [RHEA:21868]
  5-amino-6-(5-phospho-D-ribitylamino)uracil + NADP(+) = 5-amino-6-(5-phospho-D-ribosylamino)uracil + NADPH + H(+) [RHEA:17845]

Sub-pathway: riboflavin from 2-hydroxy-3-oxobutyl phosphate and 5-amino-6-(D-ribitylamino)uracil
Step 1 of 2: 6,7-dimethyl-8-ribityllumazine synthase (EC 2.5.1.78). Genes: ribH (HNR44_002387, A0A841PRG8)
  (2S)-2-hydroxy-3-oxobutyl phosphate + 5-amino-6-(D-ribitylamino)uracil = 6,7-dimethyl-8-(1-D-ribityl)lumazine + phosphate + 2 H2O + H(+) [RHEA:26152]

Pathway: riboflavin biosynthesis (cofactor biosynthesis) in Geomicrobium halophilum.
